Organism: Hordeum vulgare subsp. vulgare. Proteins placed by automatic annotation (unreviewed entries).

Member: monoamine oxidase (EC 1.4.3.4). Genes: F2E255
  a secondary aliphatic amine + O2 + H2O = a primary amine + an aldehyde + H2O2 [RHEA:26414]
Other members. Genes: F2DFX4, F2DTW7, LOC123428404 (A0A8I6WV07), LOC123427789 (A0A8I6X089), LOC123446938 (A0A8I6Y9C9), LOC123412848 (A0A8I6YKP6), LOC123409725 (A0A8I7BFQ8)

Pathway: spermine degradation (amine and polyamine degradation) in Hordeum vulgare subsp. vulgare.
